3-deoxy-D-manno-octulosonate biosynthesis in Oceanicola granulosus HTCC2516

Class: Carbohydrate biosynthesis. Proteins placed by automatic annotation (unreviewed entries).

Sub-pathway: 3-deoxy-D-manno-octulosonate from D-ribulose 5-phosphate
Step 2 of 3: 3-deoxy-8-phosphooctulonate synthase (EC 2.5.1.55). Genes: kdsA (OG2516_13309, Q2CH06)
  D-arabinose 5-phosphate + phosphoenolpyruvate + H2O = 3-deoxy-alpha-D-manno-2-octulosonate-8-phosphate + phosphate [RHEA:14053]
